# Selenocompound metabolism - Saccharibacillus brassicae
KEGG pathway saca00450
Organism: Saccharibacillus brassicae (Prokaryotes > Bacteria > Bacilli > Saccharibacillus)
Genes are placed on KEGG's reference pathway by orthology. The organism may not use every step.
Class: Metabolism > Metabolism of other amino acids

[Reactions]
* L-Selenocysteine => L-Alanine + Hydrogen selenide. L-Selenocysteine + Reduced acceptor <=> Hydrogen selenide + L-Alanine + Acceptor (R03599, EC 4.4.1.16). Catalysed by cysteine desulfurase / selenocysteine lyase: FFV09_17895.
* Hydrogen selenide => Selenophosphoric acid. ATP + Hydrogen selenide + H2O <=> AMP + Selenophosphoric acid + Orthophosphate (R03595, EC 2.7.9.3). Catalysed by selenide, water dikinase: selD (FFV09_15055).
* L-Seryl-tRNA(Sec) + Selenophosphoric acid => L-Selenocysteinyl-tRNA(Sec). L-Seryl-tRNA(Sec) + Selenophosphoric acid <=> L-Selenocysteinyl-tRNA(Sec) + Orthophosphate (R08219, EC 2.9.1.1). Catalysed by L-seryl-tRNA(Ser) seleniumtransferase: FFV09_11010.
* Selenate => Adenylyl selenate. ATP + Selenate <=> Diphosphate + Adenylyl selenate (R04929, EC 2.7.7.4). Catalysed by sulfate adenylyltransferase: sat (FFV09_07525).
* L-Selenocysteine => L-Selenocystathionine. O-Phosphorylhomoserine + L-Selenocysteine <=> L-Selenocystathionine + Orthophosphate (R04944, EC 2.5.1.48). Catalysed by cystathionine gamma-synthase: FFV09_17665.
* L-Selenocystathionine => Selenohomocysteine. L-Selenocystathionine + H2O <=> Selenohomocysteine + Ammonia + Pyruvate (R04941, EC 4.4.1.13). Catalysed by cysteine-S-conjugate beta-lyase: FFV09_17670; cysteine-S-conjugate beta-lyase: FFV09_15365.
* Selenohomocysteine => L-Selenomethionine. Selenohomocysteine + 5-Methyltetrahydropteroyltri-L-glutamate <=> L-Selenomethionine + Tetrahydropteroyltri-L-glutamate (R09365, EC 2.1.1.13, 2.1.1.14). Catalysed by 5-methyltetrahydropteroyltriglutamate--homocysteine methyltransferase: metE (FFV09_23365); methionine synthase / methylenetetrahydrofolate reductase (NADH): FFV09_23360.
* L-Selenomethionine => Selenomethionyl-tRNA(Met). ATP + L-Selenomethionine + tRNA(Met) <=> AMP + Diphosphate + Selenomethionyl-tRNA(Met) (R04773, EC 6.1.1.10). Catalysed by methionyl-tRNA synthetase: metG (FFV09_01310), metG (FFV09_18445).
* L-Selenocysteine => L-Selenocystathionine. O-Succinyl-L-homoserine + L-Selenocysteine <=> L-Selenocystathionine + Succinate (R04946, EC 2.5.1.48). Catalysed by cystathionine gamma-synthase: FFV09_17665.
* Selenite => Hydrogen selenide. Hydrogen selenide + 3 NADP+ + 3 H2O <=> Selenite + 3 NADPH + 5 H+ (R03596, EC 1.8.1.9). Catalysed by thioredoxin reductase (NADPH): trxB (FFV09_07140), trxB (FFV09_11320), FFV09_20255.
* Methylselenic acid => Methaneselenol. 2 NADPH + 2 H+ + Methylselenic acid <=> 2 NADP+ + 2 H2O + Methaneselenol (R09372, EC 1.8.1.9). Catalysed by thioredoxin reductase (NADPH): trxB, FFV09_20255.
